Tetrahydrofolate biosynthesis in Pseudomonas fulva 12-X

Class: Cofactor biosynthesis. Proteins placed by automatic annotation (unreviewed entries).

Sub-pathway: 2-amino-4-hydroxy-6-hydroxymethyl-7,8-dihydropteridine diphosphate from 7,8-dihydroneopterin triphosphate
Step 3 of 4: dihydroneopterin aldolase (EC 4.1.2.25); 7,8-dihydroneopterin epimerase (EC 5.1.99.8). Genes: Psefu_3955 (F6AI85)
  7,8-dihydroneopterin = 6-hydroxymethyl-7,8-dihydropterin + glycolaldehyde [RHEA:10540]
  7,8-dihydroneopterin = 7,8-dihydromonapterin [RHEA:45328]

Sub-pathway: 7,8-dihydrofolate from 2-amino-4-hydroxy-6-hydroxymethyl-7,8-dihydropteridine diphosphate and 4-aminobenzoate
Step 1 of 2: dihydropteroate synthase (EC 2.5.1.15). Genes: Psefu_3591 (F6AE40)
  (7,8-dihydropterin-6-yl)methyl diphosphate + 4-aminobenzoate = 7,8-dihydropteroate + diphosphate [RHEA:19949]
Step 2 of 2: tetrahydrofolate synthase (EC 6.3.2.17); dihydrofolate synthase (EC 6.3.2.12). Genes: Psefu_3066 (F6A8F9)
  (6S)-5,6,7,8-tetrahydrofolyl-(gamma-L-Glu)(n) + L-glutamate + ATP = (6S)-5,6,7,8-tetrahydrofolyl-(gamma-L-Glu)(n+1) + ADP + phosphate + H(+) [RHEA:10580]
  7,8-dihydropteroate + L-glutamate + ATP = 7,8-dihydrofolate + ADP + phosphate + H(+) [RHEA:23584]
  (6R)-5,10-methylenetetrahydrofolyl-(gamma-L-Glu)(n) + L-glutamate + ATP = (6R)-5,10-methylenetetrahydrofolyl-(gamma-L-Glu)(n+1) + ADP + phosphate + H(+) [RHEA:51912]
  10-formyltetrahydrofolyl-(gamma-L-Glu)(n) + L-glutamate + ATP = 10-formyltetrahydrofolyl-(gamma-L-Glu)(n+1) + ADP + phosphate + H(+) [RHEA:51904]

Sub-pathway: 5,6,7,8-tetrahydrofolate from 7,8-dihydrofolate
Step 1 of 1: dihydrofolate reductase (EC 1.5.1.3). Genes: Psefu_4265 (F6A8R2)
  (6S)-5,6,7,8-tetrahydrofolate + NADP(+) = 7,8-dihydrofolate + NADPH + H(+) [RHEA:15009]

Not placed at a step:
Other members. Genes: Psefu_0956 (F6AAI9), Psefu_3954 (F6AI84)
